Organism: Kocuria palustris PEL. Proteins placed by automatic annotation (unreviewed entries).

Other members. Genes: pafA (C884_01498, M2X901)

Pathway: protein pupylation (protein modification) in Kocuria palustris PEL.
